# Uqcrb
Organism: Mus musculus (translated from human by orthology)
Identifier: Q9CQB4

Regulation collected from pathway and interaction resources:
- Binding partners, no direction known: Cyc1 [HINT, IntAct; PMID 28844695, 33961781, 28514442]; Magea10 [HPRD, SPIKE; PMID 16189514]; Magea3 [HPRD, SPIKE; PMID 16189514]; Magea5 [HPRD, SPIKE; PMID 16189514]